Threonine biosynthesis in Ignisphaera aggregans DSM 17230

Genome GCA_000145985.1 (Crenarchaeota); 2 of 3 orthologous groups present.

- ThrB, Homoserine kinase (COG0083; EC 2.7.1.39): Igag_1757 (ADM28554.1, 292 aa)
  L-homoserine + ATP = O-phospho-L-homoserine + ADP + H(+)
- ThrC, Threonine synthase (COG0498; EC 4.2.3.1): Igag_0996 (ADM27811.1, 471 aa), Igag_1772 (ADM28569.1, 400 aa)
  O-phospho-L-homoserine + H2O = L-threonine + phosphate
Not found in this genome: SrkA (COG2334)
